L-methionine biosynthesis via de novo pathway in Salinarimonas soli

Class: Amino-acid biosynthesis. Proteins placed by automatic annotation (unreviewed entries).

Sub-pathway: L-homocysteine from O-succinyl-L-homoserine
Step 1 of 1. Genes: metZ (F0L46_18515, A0A5B2VAT7)
  O-succinyl-L-homoserine + hydrogen sulfide = L-homocysteine + succinate [RHEA:27826]

Sub-pathway: L-homoserine from L-aspartate
Step 1 of 3: aspartate kinase (EC 2.7.2.4). Genes: F0L46_22295 (A0A5B2V918)
  L-aspartate + ATP = 4-phospho-L-aspartate + ADP [RHEA:23776]
Step 2 of 3: aspartate-semialdehyde dehydrogenase (EC 1.2.1.11). Genes: asd (F0L46_00320, A0A5B2W2B3)
  L-aspartate 4-semialdehyde + phosphate + NADP(+) = 4-phospho-L-aspartate + NADPH + H(+) [RHEA:24284]

Sub-pathway: L-methionine from L-homocysteine (MetH route)
Step 1 of 1: methionine synthase (EC 2.1.1.13). Genes: metH (F0L46_09645, A0A5B2VE73)
  (6S)-5-methyl-5,6,7,8-tetrahydrofolate + L-homocysteine = (6S)-5,6,7,8-tetrahydrofolate + L-methionine [RHEA:11172]

Sub-pathway: O-acetyl-L-homoserine from L-homoserine
Step 1 of 1: homoserine O-acetyltransferase (EC 2.3.1.31). Genes: metXA (F0L46_18310, A0A5B2VCD9), metAA (F0L46_11295, A0A5B2VEM7)
  L-homoserine + acetyl-CoA = O-acetyl-L-homoserine + CoA [RHEA:13701]

Not placed at a step:
Other members. Genes: F0L46_18560 (A0A5B2V933)
